Organism: Xenorhabdus miraniensis. Proteins placed by automatic annotation (unreviewed entries).

Other members. Genes: arnT (Xmir_03631, A0A2D0JL67)

Pathway: 4-amino-4-deoxy-beta-L-arabinose-lipid A biosynthesis (lipopolysaccharide metabolism) in Xenorhabdus miraniensis.
